ADP-L-glycero-beta-D-manno-heptose biosynthesis in Labedella phragmitis

Class: Nucleotide-sugar biosynthesis. Proteins placed by automatic annotation (unreviewed entries).

Sub-pathway: ADP-L-glycero-beta-D-manno-heptose from D-glycero-beta-D-manno-heptose 7-phosphate
Step 3 of 4: D-glycero-beta-D-manno-heptose 1-phosphate adenylyltransferase (EC 2.7.7.70); D-glycero-beta-D-manno-heptose-7-phosphate kinase (EC 2.7.1.167). Genes: rfaE2 (ELQ90_05275, A0A3S3Z4K9)
  D-glycero-beta-D-manno-heptose 1-phosphate + ATP + H(+) = ADP-D-glycero-beta-D-manno-heptose + diphosphate [RHEA:27465]
  D-glycero-beta-D-manno-heptose 7-phosphate + ATP = D-glycero-beta-D-manno-heptose 1,7-bisphosphate + ADP + H(+) [RHEA:27473]
